Clostridium perfringens pB4

Carbohydrate-active enzymes of this genome, by CAZy family (locus or protein name [GenBank protein]).
Taxonomy ID: 1502
Lineage: cellular organisms; Bacteria; Bacillati; Bacillota; Clostridia; Eubacteriales; Clostridiaceae; Clostridium
Glycoside Hydrolases (GH) in 7 proteins; GlycosylTransferases (GT) in 7 proteins; Carbohydrate-Binding Modules (CBM) in 4 proteins

GH42 (1): F1B95_09685 [UXZ08852.1]
GH85 (2): F1B95_01565 (fragment) [UXZ08482.1]; F1B95_01560 (fragment) [UXZ08481.1]
GH123 (3): F1B95_01685 (fragment) [UXZ08489.1]; F1B95_01690 (fragment) [UXZ08490.1]; F1B95_01695 (fragment) [UXZ08491.1]
GH126 (1): F1B95_14395 [UXZ09026.1]
GT4 (4): F1B95_08060 (fragment) [UXZ08791.1]; F1B95_08020 (fragment) [UXZ08783.1]; F1B95_08040 (fragment) [UXZ08787.1]; F1B95_08050 (fragment) [UXZ08789.1]
GT26 (1): F1B95_08075 (fragment) [UXZ08793.1]
GT113 (2): F1B95_08005 (fragment) [UXZ08780.1]; F1B95_08010 (fragment) [UXZ08781.1]
CBM32 (2): F1B95_05010 (fragment) [UXZ08601.1]; F1B95_01700 (fragment) [UXZ09057.1]
CBM51 (2): F1B95_05030 (fragment) [UXZ08605.1]; F1B95_05025 (fragment) [UXZ08604.1]